A KEGG organism pathway
Organism: Streptomyces cyaneogriseus (Prokaryotes > Bacteria > Actinomycetota > Streptomyces)
Derived from the reference map by orthology, which does not show that the pathway is active here.

Reactions:
* L-Glutamate => L-Glutamyl 5-phosphate. ATP + L-Glutamate <=> ADP + L-Glutamyl 5-phosphate (R00239, EC 2.7.2.11). Catalysed by glutamate 5-kinase: TU94_11200.
* L-Glutamyl 5-phosphate => L-Glutamate 5-semialdehyde. L-Glutamate 5-semialdehyde + Orthophosphate + NADP+ <=> L-Glutamyl 5-phosphate + NADPH + H+ (R03313, EC 1.2.1.41). Catalysed by glutamate-5-semialdehyde dehydrogenase: TU94_11190.

This pathway is Carbapenem biosynthesis - Streptomyces cyaneogriseus.
KEGG pathway scw00332
Class: Metabolism > Biosynthesis of other secondary metabolites

Carbapenems are broad-spectrum beta-lactam antibiotics, which are often considered as the antibiotics of last resort. A naturally occurring carbapenem, thienamycin, was first discovered in Streptomyces cattleya. This diagram shows how a simple carbapenem, carbapenem-3-carboxylate, is synthesized from malonyl-CoA and pyrroline-5-carboxylate. For structurally complex carbapenems, such as thienamycin, olivanic acid, epi-thienamycin and carbapenems of the OA-6129 group, uncertainty remains about the mechanism and timing for the inversion of the C-5 carbapenam bridgehead, the desaturation of the C-2/C-3 bond and the attachment of the C-2 and C-6 side chains.
